Intracellular signaling by second messengers

Organism: Sus scrofa
Source: Reactome R-SSC-9006925

Inferred computationally, by protein orthology, from the curated human pathway; names of forms and residue numbers follow that pathway's proteins.

Part of: Signaling Pathways
Child pathways:
- DAG and IP3 signaling
- PI3K/AKT Signaling

PMID: 26588873, 26275497, 25056711, 27065076, 26922871

Participating genes (sub-pathways included) (220): A0A286ZJU7, A0A286ZS34, A0A5K1UB41, ADCY1, ADCY3, ADCY4, ADCY5, ADCY6, ADCY7, ADCY8, ADCY9, ADRM1, AREG, BDNF, BMI1, BTC, CBX2, CBX4, CBX6, CBX8, CD19, CD28, CD80, CD86, CHD3, CHD4, CSNK2A1, CSNK2A2, EED, EGF, EGFR, ERBB2, ERBB3, ERBB4, EREG, ESR1, ESR2, EZH2, F1S0T0, FGF1, FGF10, FGF16, FGF17, FGF18, FGF19, FGF2, FGF20, FGF22, FGF23, FGF3, FGF4, FGF5, FGF6, FGF8, FGF9, FGFR1, FGFR4, FLT3, FLT3LG, FRK, FRS2, FYN, GAB1, GAB2, GATAD2A, GATAD2B, GRB2, GRK2, HBEGF, HDAC1, HDAC2, HGF, ICOS, IER3, IL33, IL33R, INS, INSR, IRAK1, IRAK4, IRS1, IRS2, KIT, KITLG, KL, KLB, LAMTOR1, LAMTOR2, LAMTOR3, LAMTOR4, LCK, LY6G5B, MAF1, MAPK1, MAPK3, MAPKAP1, MBD3, MECOM, MET, MKRN1, MLST8, MTA1, MTA2, MTA3, MTOR, MYD88, NEDD4, NRG1, NRG2, NRG3, NTF3, NTF4, NTRK2, NTRK3, OTUD3, PDE1A, PDE1B, PDE1C, PDGFA, PDGFB, PDGFRA, PDGFRB, PDPK1, PHC1, PHC2, PHC3, PIK3AP1, PIK3CB, PIK3CD, PIK3CG, PIK3R1, PIK3R2, PIK3R3, PIK3R5, PIK3R6, PIP4K2A, PIP4K2B, PIP4K2C, PIP5K1A, PIP5K1B, PIP5K1C, PML, PPP2CA, PPP2CB, PPP2R1A, PPP2R1B, PPP2R5A, PPP2R5B, PPP2R5C, PPP2R5D, PPP2R5E, PREX2, PRKACA, PRKAR1A, PRKAR1B, PRKAR2A, PRKAR2B, PRKCA, PRKCD, PRKCE, PRKCG, PRR5, PSMA3, PSMA6, PSMA7, PSMB1, PSMB2, PSMB3, PSMB7, PSMC1, PSMC2, PSMC3, PSMC4, PSMC6, PSMD1, PSMD11, PSMD12, PSMD13, PSMD14, PSMD2, PSMD3, PSMD6, PSMD7, PSMD8, PTEN, PTPN11, RAC1, RAC2, RBBP7, RHEB, RHOG, RICTOR, RING1, RNF146, RNF2, RPS27A, RPTOR, RRAGA, RRAGB, RRAGC, RRAGD, SALL4, SCMH1, SGK1, SLC38A9, SRC, STRN, STUB1, SUZ12, TGFA, TRAF6, TRAT1, TRIM27, UBA52, UBC, USP13, USP7, VAV1, WWP2, XIAP